Galactose metabolism - Panacibacter ginsenosidivorans
KEGG pathway pgin00052
Organism: Panacibacter ginsenosidivorans (Prokaryotes > Bacteria > Bacteroidota > Panacibacter)
Projected from a reference pathway through KEGG orthologs, so not all of it need apply to this organism.
Class: Metabolism > Carbohydrate metabolism

[UDP-Galf biosynthesis, UDP-Glc => UDP-Galf (module M01004, complete in this genome)]
(1) UDP-glucose <=> UDP-alpha-D-galactose (R00291, EC 5.1.3.2). Catalysed by UDP-glucose 4-epimerase: FRZ67_13615, galE (FRZ67_13195).
(2) UDP-alpha-D-galactose <=> UDP-alpha-D-galactofuranose (R00505, EC 5.4.99.9). Catalysed by UDP-galactopyranose mutase: FRZ67_02745.

[Galactose degradation, Leloir pathway, galactose => alpha-D-glucose-1P (module M00632, partly present)]
(1) D-Galactose <=> alpha-D-Galactose (R10619, EC 5.1.3.3). Catalysed by aldose 1-epimerase: FRZ67_14625, FRZ67_11990.
(2) alpha-D-Galactose => alpha-D-Galactose 1-phosphate. ATP + alpha-D-Galactose <=> ADP + alpha-D-Galactose 1-phosphate (R01092, EC 2.7.1.6). Catalysed by galactokinase: galK (FRZ67_21165).
(3) alpha-D-Galactose 1-phosphate + UDP-glucose <=> UDP-alpha-D-galactose + D-Glucose 1-phosphate. Reaction R00955. No gene is listed for this step.
(4) UDP-alpha-D-galactose <=> UDP-glucose. Reaction R00291 (FRZ67_13615, galE), as in step 1 of module M01004.

[Further reactions]
  D-Tagatose 6-phosphate <=> D-Tagatose 1,6-bisphosphate. D-Tagatose 6-phosphate + ATP <=> D-Tagatose 1,6-bisphosphate + ADP (R03236, EC 2.7.1.11). Catalysed by 6-phosphofructokinase 1: pfkA (FRZ67_05135); 6-phosphofructokinase 2: FRZ67_00950.
  D-Tagatose 6-phosphate <=> D-Tagatose 1,6-bisphosphate. CTP + D-Tagatose 6-phosphate <=> CDP + D-Tagatose 1,6-bisphosphate (R03237, EC 2.7.1.11). Catalysed by 6-phosphofructokinase 1: pfkA; 6-phosphofructokinase 2: FRZ67_00950.
  D-Tagatose 6-phosphate <=> D-Tagatose 1,6-bisphosphate. UTP + D-Tagatose 6-phosphate <=> UDP + D-Tagatose 1,6-bisphosphate (R03238, EC 2.7.1.11). Catalysed by 6-phosphofructokinase 1: pfkA; 6-phosphofructokinase 2: FRZ67_00950.
  D-Tagatose 6-phosphate <=> D-Tagatose 1,6-bisphosphate. ITP + D-Tagatose 6-phosphate <=> IDP + D-Tagatose 1,6-bisphosphate (R03239, EC 2.7.1.11). Catalysed by 6-phosphofructokinase 1: pfkA; 6-phosphofructokinase 2: FRZ67_00950.
  Lactose => alpha-D-Glucose + D-Galactose. Lactose + H2O <=> alpha-D-Glucose + D-Galactose (R01678, EC 3.2.1.23). Catalysed by beta-galactosidase: FRZ67_03250.
  alpha-D-Glucose <=> alpha-D-Glucose 6-phosphate. ATP + alpha-D-Glucose <=> ADP + alpha-D-Glucose 6-phosphate (R01786, EC 2.7.1.2). Catalysed by glucokinase: FRZ67_04295, FRZ67_04920.
  Galactan => D-Galactose. Galactan + H2O <=> D-Galactose + Galactan (R01105, EC 3.2.1.23). Catalysed by beta-galactosidase: FRZ67_03250.
  alpha-D-Galactosyl-(1->3)-1D-myo-inositol <=> D-Galactose + myo-Inositol. alpha-D-Galactosyl-(1->3)-1D-myo-inositol + H2O <=> myo-Inositol + D-Galactose (R01194, EC 3.2.1.22). Catalysed by alpha-galactosidase: FRZ67_14290.
  Raffinose => Sucrose. Raffinose + H2O <=> D-Galactose + Sucrose (R01103, EC 3.2.1.22). Catalysed by alpha-galactosidase: FRZ67_14290.
  Sucrose => D-Glucose + D-Fructose. Sucrose + H2O <=> D-Fructose + D-Glucose (R00801, EC 3.2.1.10, 3.2.1.20). Catalysed by oligo-1,6-glucosidase: FRZ67_04050; alpha-glucosidase: FRZ67_11545, FRZ67_04485.
  Melibiose => D-Galactose + D-Glucose. Melibiose + H2O <=> D-Galactose + D-Glucose (R01101, EC 3.2.1.22). Catalysed by alpha-galactosidase: FRZ67_14290.
  Stachyose => D-Galactose + Raffinose. Stachyose + H2O <=> Raffinose + D-Galactose (R03634, EC 3.2.1.22). Catalysed by alpha-galactosidase: FRZ67_14290.
  D-Gal alpha 1->6D-Gal alpha 1->6D-Glucose => Melibiose + D-Galactose. D-Gal alpha 1->6D-Gal alpha 1->6D-Glucose + H2O <=> D-Galactose + Melibiose (R05549, EC 3.2.1.22). Catalysed by alpha-galactosidase: FRZ67_14290.
  D-Glucose 1-phosphate <=> alpha-D-Glucose 6-phosphate (R00959, EC 5.4.2.2). Catalysed by phosphoglucomutase: FRZ67_00535.
  3-beta-D-Galactosyl-sn-glycerol <=> Glycerol + D-Galactose. 3-beta-D-Galactosyl-sn-glycerol + H2O <=> D-Galactose + Glycerol (R01104, EC 3.2.1.22). Catalysed by alpha-galactosidase: FRZ67_14290.
  Epimelibiose <=> D-Mannose + D-Galactose. Epimelibiose + H2O <=> D-Mannose + D-Galactose (R01329, EC 3.2.1.22). Catalysed by alpha-galactosidase: FRZ67_14290.
  Melibiitol <=> D-Sorbitol + D-Galactose. Melibiitol + H2O <=> D-Sorbitol + D-Galactose (R02926, EC 3.2.1.22). Catalysed by alpha-galactosidase: FRZ67_14290.

[Modules complete in this genome]
  UDP-Galf biosynthesis, UDP-Glc => UDP-Galf (M01004)
